Urea degradation in Candidatus Accumulibacter regalis

Class: Nitrogen metabolism. Proteins placed by automatic annotation (unreviewed entries).

Sub-pathway: CO(2) and NH(3) from urea (urease route)
Step 1 of 1: urease (EC 3.5.1.5). Genes: ureA (AW11_02220, A0A011P040), ureC (AW11_02218, A0A011PLF6), ureB (AW11_02219, A0A011QG77)
  urea + 2 H2O + H(+) = hydrogencarbonate + 2 NH4(+) [RHEA:20557]
